L-proline biosynthesis in Fodinibius roseus

Class: Amino-acid biosynthesis. Proteins placed by automatic annotation (unreviewed entries).

Sub-pathway: L-proline from L-glutamate 5-semialdehyde
Step 1 of 1: pyrroline-5-carboxylate reductase (EC 1.5.1.2). Genes: proC (SAMN05443144_104113, A0A1M4XFS1)
  L-proline + NADP(+) = (S)-1-pyrroline-5-carboxylate + NADPH + 2 H(+) [RHEA:14109]
  L-proline + NAD(+) = (S)-1-pyrroline-5-carboxylate + NADH + 2 H(+) [RHEA:14105]

Not placed at a step:
Other members. Genes: SAMN05443144_102228 (A0A1M4V8R0)
